Lysine metabolism in Ornithobacterium rhinotracheale DSM 15997
Subsystem of EMBL GEMs Ornithobacterium rhinotracheale DSM 15997, a genome-scale metabolic model of Ornithobacterium rhinotracheale DSM 15997. It holds 6 reactions and 3 genes.
The model file names no subsystems; reactions are grouped by the subsystem or pathway that their identifiers have in BiGG, VMH, KEGG or MetaCyc, so a group may be only a fragment of its pathway.

reaction | equation | compartment | EC | gene rule | PMID
LYSMO: Lysine oxygenase | L-Lysine + O2 -> CO2 + H+ + H2O + 5-Aminopentanamide | cytosol | 1.13.12.2 | - | -
APENTAMAH | H2O + 5-Aminopentanamide -> 5-Aminopentanoate + Ammonia | cytosol | 3.5.1.30 | ORNRH_RS06270 [WP_014791048_1] | -
APTNAT: 5-aminopentanoate:2-oxoglutarate aminotransferase | 2-Oxoglutarate + 5-Aminopentanoate <-> L-Glutamate + 5-Oxopentanoate | cytosol | 2.6.1.48 | - | -
OXPTNDH: Glutarate-semialdehyde:NAD+ oxidoreductase | H2O + NAD+ + 5-Oxopentanoate -> 2 H+ + NADH + Glutarate | cytosol | 1.2.1.20 | ORNRH_RS10430 [WP_014791810_1] | -
GLCOAS: Glutaryl-CoA synthetase | ATP + CoA + Glutarate -> ADP + Phosphate + Glutaryl-CoA | cytosol | 6.2.1.6 | sucD [WP_014790537_1] | -
GLUTCOADHc: Glutaryl-CoA dehydrogenase (citosol) | FAD + H+ + Glutaryl-CoA -> Crotonoyl-CoA + CO2 + FADH2 | cytosol | 1.3.99.7 | - | -

Genes: ORNRH_RS06270, sucD, ORNRH_RS10430